Organism: Zoysia pacifica
Source: PlantRegMap

Genes with the motif in their promoter (533):
Zpz_sc00001.1.g02420.1.am.mk, Zpz_sc00001.1.g02560.1.am.mkhc, Zpz_sc00002.1.g00960.1.sm.mk, Zpz_sc00003.1.g00500.1.sm.mkhc, Zpz_sc00004.1.g00120.1.am.mk, Zpz_sc00005.1.g00190.1.am.mk, Zpz_sc00005.1.g00470.1.sm.mkhc, Zpz_sc00005.1.g00510.1.am.mk, Zpz_sc00006.1.g00260.1.am.mk, Zpz_sc00006.1.g00390.1.am.mk, Zpz_sc00007.1.g00110.1.am.mk, Zpz_sc00007.1.g00700.1.am.mk, Zpz_sc00007.1.g01560.1.sm.mkhc, Zpz_sc00008.1.g00980.1.am.mk, Zpz_sc00008.1.g01170.1.am.mk, Zpz_sc00009.1.g00090.1.am.mk, Zpz_sc00009.1.g00200.1.am.mk, Zpz_sc00010.1.g00130.1.am.mk, Zpz_sc00011.1.g00420.1.am.mk, Zpz_sc00012.1.g00300.1.am.mk, Zpz_sc00013.1.g00050.1.sm.mkhc, Zpz_sc00013.1.g00500.1.am.mk, Zpz_sc00013.1.g00560.1.am.mk, Zpz_sc00015.1.g00800.1.am.mk, Zpz_sc00017.1.g00320.1.am.mk,
Zpz_sc00019.1.g00230.1.sm.mkhc, Zpz_sc00019.1.g00580.1.sm.mkhc, Zpz_sc00022.1.g00050.1.sm.mk, Zpz_sc00022.1.g00190.1.am.mk, Zpz_sc00022.1.g00350.1.sm.mk, Zpz_sc00025.1.g00420.1.sm.mkhc, Zpz_sc00026.1.g00680.1.am.mk, Zpz_sc00028.1.g00470.1.am.mk, Zpz_sc00028.1.g00480.1.sm.mk, Zpz_sc00029.1.g00800.1.am.mk, Zpz_sc00030.1.g00230.1.sm.mk, Zpz_sc00032.1.g00670.1.am.mk, Zpz_sc00033.1.g00080.1.am.mkhc, Zpz_sc00034.1.g00330.1.sm.mkhc, Zpz_sc00034.1.g00510.1.sm.mkhc, Zpz_sc00041.1.g00310.1.am.mk, Zpz_sc00045.1.g00180.1.sm.mk, Zpz_sc00046.1.g00570.1.sm.mk, Zpz_sc00048.1.g00060.1.am.mk, Zpz_sc00048.1.g00210.1.am.mk, Zpz_sc00048.1.g00480.1.sm.mkhc, Zpz_sc00053.1.g00320.1.sm.mkhc, Zpz_sc00053.1.g00570.1.am.mk, Zpz_sc00054.1.g00010.1.am.mk, Zpz_sc00054.1.g00050.1.sm.mk,
Zpz_sc00060.1.g00790.1.sm.mkhc, Zpz_sc00063.1.g00270.1.am.mk, Zpz_sc00064.1.g00480.1.sm.mkhc, Zpz_sc00072.1.g00020.1.am.mk, Zpz_sc00075.1.g00040.1.am.mk, Zpz_sc00076.1.g00030.1.sm.mk, Zpz_sc00077.1.g00200.1.am.mk, Zpz_sc00077.1.g00210.1.am.mk, Zpz_sc00080.1.g00190.1.sm.mk, Zpz_sc00080.1.g00200.1.sm.mk, Zpz_sc00080.1.g00240.1.am.mk, Zpz_sc00084.1.g00330.1.sm.mk, Zpz_sc00086.1.g00380.1.am.mk, Zpz_sc00088.1.g00750.1.sm.mk, Zpz_sc00091.1.g00120.1.am.mk, Zpz_sc00091.1.g00190.1.sm.mkhc, Zpz_sc00092.1.g00120.1.am.mk, Zpz_sc00104.1.g00340.1.am.mk, Zpz_sc00110.1.g00580.1.am.mk, Zpz_sc00111.1.g00180.1.sm.mkhc, Zpz_sc00115.1.g00090.1.sm.mkhc, Zpz_sc00115.1.g00390.1.am.mk, Zpz_sc00117.1.g00630.1.am.mk, Zpz_sc00119.1.g00400.1.am.mk, Zpz_sc00121.1.g00210.1.sm.mk,
Zpz_sc00125.1.g00300.1.es.mkhc, Zpz_sc00127.1.g00240.1.sm.mk, Zpz_sc00129.1.g00160.1.es.mkhc, Zpz_sc00130.1.g00330.1.sm.mk, Zpz_sc00138.1.g00160.1.am.mk, Zpz_sc00139.1.g00180.1.am.mk, Zpz_sc00141.1.g00040.1.am.mk, Zpz_sc00144.1.g00220.1.am.mk, Zpz_sc00150.1.g00350.1.am.mk, Zpz_sc00150.1.g00360.1.am.mk, Zpz_sc00152.1.g00240.1.sm.mk, Zpz_sc00157.1.g00650.1.sm.mkhc, Zpz_sc00160.1.g00250.1.sm.mkhc, Zpz_sc00167.1.g00180.1.sm.mkhc, Zpz_sc00175.1.g00350.1.am.mk, Zpz_sc00175.1.g00570.1.am.mk, Zpz_sc00177.1.g00220.1.sm.mkhc, Zpz_sc00182.1.g00020.1.am.mk, Zpz_sc00188.1.g00040.1.sm.mkhc, Zpz_sc00188.1.g00410.1.sm.mk, Zpz_sc00194.1.g00590.1.am.mk, Zpz_sc00197.1.g00270.1.sm.mk, Zpz_sc00201.1.g00210.1.am.mk, Zpz_sc00206.1.g00370.1.sm.mkhc, Zpz_sc00209.1.g00410.1.sm.mk,
Zpz_sc00209.1.g00540.1.am.mk, Zpz_sc00216.1.g00110.1.am.mk, Zpz_sc00219.1.g00270.1.am.mk, Zpz_sc00220.1.g00250.1.am.mk, Zpz_sc00220.1.g00260.1.sm.mk, Zpz_sc00224.1.g00130.1.am.mk, Zpz_sc00225.1.g00100.1.sm.mk, Zpz_sc00227.1.g00490.1.am.mk, Zpz_sc00235.1.g00110.1.sm.mkhc, Zpz_sc00235.1.g00220.1.am.mk, Zpz_sc00237.1.g00370.1.am.mk, Zpz_sc00243.1.g00120.1.am.mk, Zpz_sc00248.1.g00150.1.sm.mk, Zpz_sc00261.1.g00190.1.es.mkhc, Zpz_sc00263.1.g00060.1.sm.mkhc, Zpz_sc00265.1.g00050.1.sm.mk, Zpz_sc00268.1.g00360.1.sm.mkhc, Zpz_sc00273.1.g00110.1.es.mkhc, Zpz_sc00278.1.g00050.1.sm.mkhc, Zpz_sc00283.1.g00290.1.sm.mkhc, Zpz_sc00284.1.g00070.1.am.mk, Zpz_sc00285.1.g00020.1.sm.mk, Zpz_sc00290.1.g00040.1.am.mk, Zpz_sc00291.1.g00290.1.sm.mkhc, Zpz_sc00292.1.g00170.1.sm.mkhc,
Zpz_sc00297.1.g00030.1.sm.mk, Zpz_sc00311.1.g00220.1.sm.mk, Zpz_sc00311.1.g00490.1.sm.mk, Zpz_sc00313.1.g00140.1.sm.mkhc, Zpz_sc00318.1.g00180.1.sm.mkhc, Zpz_sc00319.1.g00030.1.am.mk, Zpz_sc00323.1.g00130.1.am.mkhc, Zpz_sc00329.1.g00240.1.am.mk, Zpz_sc00330.1.g00040.1.am.mk, Zpz_sc00331.1.g00050.1.am.mk, Zpz_sc00331.1.g00150.1.am.mk, Zpz_sc00334.1.g00270.1.am.mk, Zpz_sc00337.1.g00030.1.am.mk, Zpz_sc00348.1.g00050.1.am.mk, Zpz_sc00352.1.g00180.1.am.mk, Zpz_sc00354.1.g00040.1.es.mkhc, Zpz_sc00360.1.g00250.1.am.mk, Zpz_sc00368.1.g00200.1.am.mk, Zpz_sc00371.1.g00090.1.sm.mkhc, Zpz_sc00373.1.g00360.1.am.mkhc, Zpz_sc00373.1.g00370.1.am.mk, Zpz_sc00374.1.g00030.1.am.mk, Zpz_sc00387.1.g00180.1.am.mk, Zpz_sc00388.1.g00130.1.am.mk, Zpz_sc00392.1.g00120.1.am.mk,
Zpz_sc00393.1.g00130.1.sm.mk, Zpz_sc00393.1.g00140.1.am.mkhc, Zpz_sc00397.1.g00230.1.am.mk, Zpz_sc00397.1.g00240.1.am.mk, Zpz_sc00398.1.g00070.1.am.mk, Zpz_sc00398.1.g00220.1.sm.mk, Zpz_sc00424.1.g00130.1.am.mk, Zpz_sc00438.1.g00040.1.am.mkhc, Zpz_sc00439.1.g00020.1.am.mk, Zpz_sc00446.1.g00080.1.am.mk, Zpz_sc00449.1.g00050.1.es.mkhc, Zpz_sc00452.1.g00310.1.sm.mkhc, Zpz_sc00457.1.g00090.1.sm.mk, Zpz_sc00459.1.g00120.1.es.mkhc, Zpz_sc00462.1.g00030.1.am.mk, Zpz_sc00463.1.g00150.1.am.mk, Zpz_sc00466.1.g00330.1.sm.mkhc, Zpz_sc00472.1.g00410.1.sm.mk, Zpz_sc00477.1.g00030.1.am.mkhc, Zpz_sc00479.1.g00070.1.sm.mk, Zpz_sc00482.1.g00020.1.am.mk, Zpz_sc00483.1.g00370.1.es.mkhc, Zpz_sc00486.1.g00220.1.am.mk, Zpz_sc00490.1.g00040.1.am.mk, Zpz_sc00495.1.g00070.1.am.mk,
Zpz_sc00501.1.g00110.1.sm.mk, Zpz_sc00517.1.g00040.1.am.mk, Zpz_sc00517.1.g00050.1.am.mk, Zpz_sc00531.1.g00260.1.am.mk, Zpz_sc00537.1.g00020.1.am.mk, Zpz_sc00539.1.g00030.1.am.mk, Zpz_sc00541.1.g00080.1.sm.mkhc, Zpz_sc00544.1.g00070.1.am.mk, Zpz_sc00547.1.g00020.1.am.mk, Zpz_sc00548.1.g00190.1.am.mk, Zpz_sc00549.1.g00030.1.am.mk, Zpz_sc00554.1.g00120.1.sm.mkhc, Zpz_sc00557.1.g00190.1.am.mk, Zpz_sc00560.1.g00250.1.am.mk, Zpz_sc00561.1.g00140.1.sm.mk, Zpz_sc00568.1.g00070.1.am.mk, Zpz_sc00576.1.g00040.1.sm.mkhc, Zpz_sc00577.1.g00080.1.sm.mk, Zpz_sc00584.1.g00010.1.sm.mkhc, Zpz_sc00596.1.g00180.1.sm.mkhc, Zpz_sc00598.1.g00090.1.am.mk, Zpz_sc00607.1.g00290.1.sm.mkhc, Zpz_sc00609.1.g00020.1.am.mk, Zpz_sc00630.1.g00080.1.sm.mkhc, Zpz_sc00631.1.g00220.1.am.mk,
Zpz_sc00636.1.g00120.1.am.mk, Zpz_sc00643.1.g00090.1.am.mk, Zpz_sc00651.1.g00110.1.am.mk, Zpz_sc00663.1.g00130.1.am.mk, Zpz_sc00673.1.g00070.1.am.mk, Zpz_sc00677.1.g00060.1.am.mk, Zpz_sc00682.1.g00110.1.am.mk, Zpz_sc00691.1.g00020.1.am.mk, Zpz_sc00702.1.g00190.1.sm.mk, Zpz_sc00713.1.g00060.1.am.mkhc, Zpz_sc00713.1.g00110.1.am.mk, Zpz_sc00713.1.g00280.1.am.mk, Zpz_sc00715.1.g00050.1.am.mk, Zpz_sc00716.1.g00040.1.sm.mk, Zpz_sc00722.1.g00070.1.am.mk, Zpz_sc00727.1.g00220.1.am.mk, Zpz_sc00734.1.g00060.1.sm.mk, Zpz_sc00739.1.g00080.1.am.mk, Zpz_sc00740.1.g00210.1.am.mk, Zpz_sc00740.1.g00220.1.sm.mkhc, Zpz_sc00751.1.g00040.1.am.mk, Zpz_sc00756.1.g00140.1.sm.mkhc, Zpz_sc00760.1.g00070.1.am.mk, Zpz_sc00764.1.g00200.1.am.mk, Zpz_sc00770.1.g00140.1.am.mk,
Zpz_sc00781.1.g00110.1.am.mk, Zpz_sc00782.1.g00100.1.sm.mk, Zpz_sc00782.1.g00260.1.sm.mk, Zpz_sc00791.1.g00180.1.es.mkhc, Zpz_sc00799.1.g00070.1.sm.mk, Zpz_sc00808.1.g00070.1.am.mk, Zpz_sc00812.1.g00250.1.am.mk, Zpz_sc00812.1.g00260.1.am.mk, Zpz_sc00824.1.g00070.1.sm.mk, Zpz_sc00825.1.g00080.1.am.mk, Zpz_sc00830.1.g00010.1.am.mkhc, Zpz_sc00832.1.g00120.1.am.mk, Zpz_sc00837.1.g00040.1.sm.mk, Zpz_sc00839.1.g00140.1.am.mk, Zpz_sc00844.1.g00040.1.am.mkhc, Zpz_sc00846.1.g00010.1.am.mk, Zpz_sc00850.1.g00050.1.am.mk, Zpz_sc00855.1.g00110.1.sm.mkhc, Zpz_sc00861.1.g00120.1.am.mk, Zpz_sc00865.1.g00040.1.am.mkhc, Zpz_sc00877.1.g00110.1.am.mk, Zpz_sc00882.1.g00050.1.am.mk, Zpz_sc00883.1.g00100.1.sm.mkhc, Zpz_sc00894.1.g00010.1.am.mk, Zpz_sc00900.1.g00160.1.am.mk,
Zpz_sc00911.1.g00240.1.am.mk, Zpz_sc00919.1.g00060.1.sm.mk, Zpz_sc00921.1.g00040.1.sm.mk, Zpz_sc00927.1.g00180.1.sm.mkhc, Zpz_sc00940.1.g00030.1.am.mk, Zpz_sc00944.1.g00050.1.sm.mk, Zpz_sc00947.1.g00150.1.sm.mkhc, Zpz_sc00953.1.g00070.1.am.mk, Zpz_sc00958.1.g00020.1.sm.mkhc, Zpz_sc00964.1.g00140.1.am.mk, Zpz_sc00964.1.g00150.1.am.mk, Zpz_sc00978.1.g00030.1.am.mk, Zpz_sc00989.1.g00120.1.sm.mkhc, Zpz_sc01010.1.g00040.1.am.mkhc, Zpz_sc01019.1.g00240.1.sm.mkhc, Zpz_sc01051.1.g00130.1.am.mk, Zpz_sc01055.1.g00040.1.am.mk, Zpz_sc01058.1.g00140.1.sm.mkhc, Zpz_sc01065.1.g00050.1.am.mk, Zpz_sc01067.1.g00010.1.sm.mk, Zpz_sc01070.1.g00220.1.am.mkhc, Zpz_sc01074.1.g00180.1.am.mk, Zpz_sc01088.1.g00190.1.am.mkhc, Zpz_sc01093.1.g00130.1.sm.mk, Zpz_sc01095.1.g00180.1.am.mk,
Zpz_sc01096.1.g00250.1.es.mkhc, Zpz_sc01099.1.g00030.1.am.mk, Zpz_sc01104.1.g00160.1.am.mk, Zpz_sc01115.1.g00050.1.sm.mk, Zpz_sc01115.1.g00090.1.sm.mkhc, Zpz_sc01117.1.g00010.1.am.mk, Zpz_sc01129.1.g00080.1.am.mk, Zpz_sc01134.1.g00180.1.am.mk, Zpz_sc01148.1.g00040.1.sm.mkhc, Zpz_sc01153.1.g00050.1.sm.mk, Zpz_sc01159.1.g00030.1.am.mk, Zpz_sc01164.1.g00230.1.am.mk, Zpz_sc01167.1.g00080.1.sm.mkhc, Zpz_sc01182.1.g00170.1.am.mk, Zpz_sc01186.1.g00030.1.am.mk, Zpz_sc01207.1.g00010.1.sm.mk, Zpz_sc01210.1.g00190.1.sm.mk, Zpz_sc01211.1.g00090.1.sm.mk, Zpz_sc01219.1.g00090.1.am.mk, Zpz_sc01225.1.g00100.1.am.mk, Zpz_sc01236.1.g00040.1.sm.mk, Zpz_sc01243.1.g00120.1.sm.mk, Zpz_sc01263.1.g00030.1.am.mk, Zpz_sc01274.1.g00010.1.am.mk, Zpz_sc01278.1.g00050.1.sm.mk,
Zpz_sc01282.1.g00190.1.am.mk, Zpz_sc01299.1.g00160.1.am.mk, Zpz_sc01313.1.g00010.1.am.mk, Zpz_sc01317.1.g00210.1.sm.mk, Zpz_sc01318.1.g00020.1.sm.mkhc, Zpz_sc01328.1.g00080.1.am.mkhc, Zpz_sc01329.1.g00090.1.sm.mk, Zpz_sc01339.1.g00030.1.sm.mkhc, Zpz_sc01368.1.g00010.1.am.mk, Zpz_sc01372.1.g00050.1.sm.mkhc, Zpz_sc01373.1.g00040.1.es.mkhc, Zpz_sc01374.1.g00080.1.am.mk, Zpz_sc01379.1.g00090.1.am.mk, Zpz_sc01379.1.g00150.1.sm.mk, Zpz_sc01380.1.g00010.1.sm.mkhc, Zpz_sc01390.1.g00020.1.sm.mkhc, Zpz_sc01403.1.g00170.1.sm.mk, Zpz_sc01414.1.g00100.1.am.mk, Zpz_sc01421.1.g00190.1.am.mkhc, Zpz_sc01422.1.g00160.1.sm.mkhc, Zpz_sc01446.1.g00130.1.am.mk, Zpz_sc01456.1.g00030.1.am.mk, Zpz_sc01470.1.g00070.1.sm.mk, Zpz_sc01474.1.g00020.1.sm.mkhc, Zpz_sc01479.1.g00130.1.sm.mk,
Zpz_sc01481.1.g00050.1.sm.mkhc, Zpz_sc01482.1.g00080.1.sm.mkhc, Zpz_sc01487.1.g00020.1.am.mk, Zpz_sc01493.1.g00040.1.am.mk, Zpz_sc01499.1.g00080.1.am.mkhc, Zpz_sc01502.1.g00100.1.am.mk, Zpz_sc01506.1.g00100.1.sm.mkhc, Zpz_sc01521.1.g00030.1.am.mk, Zpz_sc01531.1.g00050.1.am.mk, Zpz_sc01543.1.g00080.1.sm.mkhc, Zpz_sc01559.1.g00180.1.sm.mkhc, Zpz_sc01575.1.g00050.1.am.mk, Zpz_sc01587.1.g00080.1.sm.mkhc, Zpz_sc01592.1.g00020.1.sm.mk, Zpz_sc01602.1.g00240.1.am.mk, Zpz_sc01613.1.g00030.1.am.mk, Zpz_sc01614.1.g00010.1.sm.mkhc, Zpz_sc01635.1.g00010.1.am.mk, Zpz_sc01649.1.g00080.1.am.mk, Zpz_sc01658.1.g00130.1.sm.mkhc, Zpz_sc01663.1.g00070.1.sm.mk, Zpz_sc01671.1.g00170.1.sm.mk, Zpz_sc01673.1.g00080.1.am.mk, Zpz_sc01684.1.g00040.1.am.mk, Zpz_sc01693.1.g00100.1.am.mk,
Zpz_sc01710.1.g00090.1.sm.mk, Zpz_sc01714.1.g00060.1.am.mk, Zpz_sc01762.1.g00160.1.sm.mk, Zpz_sc01767.1.g00010.1.am.mk, Zpz_sc01773.1.g00020.1.sm.mk, Zpz_sc01776.1.g00020.1.am.mk, Zpz_sc01776.1.g00070.1.am.mk, Zpz_sc01789.1.g00060.1.sm.mkhc, Zpz_sc01793.1.g00160.1.sm.mk, Zpz_sc01805.1.g00010.1.am.mk, Zpz_sc01806.1.g00040.1.am.mk, Zpz_sc01837.1.g00090.1.sm.mk, Zpz_sc01842.1.g00050.1.sm.mk, Zpz_sc01858.1.g00030.1.sm.mkhc, Zpz_sc01869.1.g00030.1.sm.mkhc, Zpz_sc01873.1.g00040.1.am.mk, Zpz_sc01878.1.g00050.1.sm.mk, Zpz_sc01887.1.g00100.1.am.mk, Zpz_sc01898.1.g00070.1.sm.mk, Zpz_sc01903.1.g00030.1.am.mk, Zpz_sc01910.1.g00020.1.am.mk, Zpz_sc01918.1.g00040.1.am.mk, Zpz_sc01926.1.g00120.1.am.mk, Zpz_sc01938.1.g00070.1.am.mk, Zpz_sc01940.1.g00010.1.sm.mk,
Zpz_sc01959.1.g00070.1.am.mk, Zpz_sc01977.1.g00130.1.am.mk, Zpz_sc01980.1.g00080.1.am.mk, Zpz_sc02013.1.g00170.1.am.mk, Zpz_sc02013.1.g00180.1.am.mkhc, Zpz_sc02033.1.g00020.1.am.mk, Zpz_sc02040.1.g00100.1.sm.mk, Zpz_sc02066.1.g00020.1.am.mk, Zpz_sc02075.1.g00140.1.sm.mk, Zpz_sc02077.1.g00050.1.am.mk, Zpz_sc02108.1.g00090.1.sm.mkhc, Zpz_sc02113.1.g00090.1.am.mk, Zpz_sc02125.1.g00140.1.am.mk, Zpz_sc02134.1.g00010.1.am.mk, Zpz_sc02137.1.g00060.1.sm.mk, Zpz_sc02142.1.g00040.1.am.mk, Zpz_sc02158.1.g00070.1.am.mk, Zpz_sc02184.1.g00040.1.am.mk, Zpz_sc02191.1.g00080.1.sm.mk, Zpz_sc02218.1.g00080.1.am.mkhc, Zpz_sc02227.1.g00050.1.am.mk, Zpz_sc02228.1.g00080.1.am.mk, Zpz_sc02239.1.g00020.1.sm.mkhc, Zpz_sc02243.1.g00200.1.am.mkhc, Zpz_sc02250.1.g00140.1.am.mk,
Zpz_sc02272.1.g00070.1.am.mk, Zpz_sc02281.1.g00050.1.am.mk, Zpz_sc02298.1.g00100.1.sm.mk, Zpz_sc02304.1.g00050.1.sm.mk, Zpz_sc02304.1.g00070.1.sm.mk, Zpz_sc02306.1.g00070.1.am.mkhc, Zpz_sc02323.1.g00060.1.am.mk, Zpz_sc02325.1.g00030.1.am.mkhc, Zpz_sc02330.1.g00050.1.sm.mkhc, Zpz_sc02331.1.g00140.1.am.mk, Zpz_sc02354.1.g00020.1.sm.mk, Zpz_sc02378.1.g00080.1.am.mk, Zpz_sc02403.1.g00010.1.am.mk, Zpz_sc02412.1.g00010.1.am.mk, Zpz_sc02428.1.g00050.1.am.mk, Zpz_sc02444.1.g00010.1.am.mk, Zpz_sc02484.1.g00010.1.am.mk, Zpz_sc02531.1.g00090.1.am.mk, Zpz_sc02531.1.g00100.1.am.mk, Zpz_sc02547.1.g00050.1.am.mkhc, Zpz_sc02551.1.g00070.1.am.mk, Zpz_sc02565.1.g00030.1.am.mkhc, Zpz_sc02567.1.g00060.1.am.mk, Zpz_sc02570.1.g00040.1.sm.mk, Zpz_sc02584.1.g00030.1.sm.mkhc,
Zpz_sc02624.1.g00040.1.sm.mkhc, Zpz_sc02662.1.g00070.1.am.mk, Zpz_sc02672.1.g00050.1.sm.mk, Zpz_sc02691.1.g00030.1.sm.mk, Zpz_sc02719.1.g00020.1.am.mk, Zpz_sc02755.1.g00010.1.am.mk, Zpz_sc02763.1.g00020.1.am.mk, Zpz_sc02764.1.g00040.1.sm.mk, Zpz_sc02796.1.g00040.1.sm.mk, Zpz_sc02796.1.g00060.1.sm.mk, Zpz_sc02805.1.g00020.1.am.mk, Zpz_sc02821.1.g00020.1.sm.mk, Zpz_sc02829.1.g00030.1.am.mk, Zpz_sc02829.1.g00040.1.am.mk, Zpz_sc02833.1.g00010.1.am.mk, Zpz_sc02834.1.g00010.1.am.mk, Zpz_sc02849.1.g00010.1.sm.mk, Zpz_sc02877.1.g00040.1.am.mk, Zpz_sc02922.1.g00020.1.am.mkhc, Zpz_sc02939.1.g00030.1.sm.mk, Zpz_sc02946.1.g00020.1.am.mk, Zpz_sc02967.1.g00070.1.am.mk, Zpz_sc02980.1.g00020.1.sm.mk, Zpz_sc03012.1.g00020.1.sm.mk, Zpz_sc03018.1.g00150.1.am.mkhc,
Zpz_sc03019.1.g00090.1.sm.mk, Zpz_sc03031.1.g00040.1.sm.mk, Zpz_sc03034.1.g00010.1.sm.mk, Zpz_sc03040.1.g00040.1.am.mk, Zpz_sc03074.1.g00040.1.es.mkhc, Zpz_sc03104.1.g00020.1.am.mk, Zpz_sc03117.1.g00070.1.am.mk, Zpz_sc03222.1.g00050.1.sm.mkhc, Zpz_sc03226.1.g00040.1.am.mk, Zpz_sc03239.1.g00060.1.sm.mk, Zpz_sc03330.1.g00010.1.sm.mk, Zpz_sc03339.1.g00060.1.am.mkhc, Zpz_sc03378.1.g00030.1.am.mk, Zpz_sc03432.1.g00050.1.es.mkhc, Zpz_sc03444.1.g00030.1.sm.mkhc, Zpz_sc03445.1.g00020.1.sm.mk, Zpz_sc03446.1.g00020.1.am.mk, Zpz_sc03448.1.g00050.1.sm.mk, Zpz_sc03451.1.g00030.1.sm.mkhc, Zpz_sc03480.1.g00060.1.sm.mkhc, Zpz_sc03481.1.g00020.1.am.mk, Zpz_sc03486.1.g00020.1.sm.mk, Zpz_sc03490.1.g00020.1.sm.mk, Zpz_sc03510.1.g00030.1.am.mk, Zpz_sc03532.1.g00050.1.am.mk,
Zpz_sc03553.1.g00010.1.am.mk, Zpz_sc03587.1.g00010.1.sm.mk, Zpz_sc03587.1.g00020.1.sm.mk, Zpz_sc03621.1.g00020.1.sm.mk, Zpz_sc03623.1.g00010.1.am.mk, Zpz_sc03669.1.g00030.1.am.mkhc, Zpz_sc03694.1.g00060.1.es.mkhc, Zpz_sc03788.1.g00030.1.am.mk, Zpz_sc03788.1.g00040.1.am.mk, Zpz_sc03813.1.g00020.1.sm.mkhc, Zpz_sc03834.1.g00040.1.am.mk, Zpz_sc03850.1.g00010.1.am.mk, Zpz_sc03853.1.g00040.1.am.mk, Zpz_sc03881.1.g00020.1.am.mkhc, Zpz_sc03881.1.g00050.1.sm.mkhc, Zpz_sc03908.1.g00020.1.sm.mkhc, Zpz_sc03925.1.g00030.1.am.mkhc, Zpz_sc03958.1.g00030.1.am.mk, Zpz_sc03967.1.g00020.1.sm.mk, Zpz_sc03992.1.g00060.1.am.mk, Zpz_sc04131.1.g00010.1.am.mk, Zpz_sc04230.1.g00020.1.am.mk, Zpz_sc04247.1.g00010.1.am.mk, Zpz_sc04282.1.g00020.1.am.mk, Zpz_sc04372.1.g00030.1.am.mk,
Zpz_sc04476.1.g00010.1.am.mk, Zpz_sc04480.1.g00010.1.am.mk, Zpz_sc04529.1.g00010.1.sm.mkhc, Zpz_sc04567.1.g00010.1.am.mk, Zpz_sc04702.1.g00010.1.am.mk, Zpz_sc04832.1.g00030.1.am.mk, Zpz_sc04858.1.g00010.1.sm.mk, Zpz_sc04926.1.g00010.1.am.mk, Zpz_sc04941.1.g00030.1.sm.mkhc, Zpz_sc04960.1.g00010.1.sm.mk, Zpz_sc05043.1.g00010.1.am.mk, Zpz_sc05138.1.g00020.1.am.mk, Zpz_sc05175.1.g00010.1.sm.mk, Zpz_sc05188.1.g00030.1.am.mkhc, Zpz_sc05230.1.g00020.1.am.mk, Zpz_sc05257.1.g00010.1.am.mk, Zpz_sc05263.1.g00020.1.am.mk, Zpz_sc05278.1.g00020.1.am.mk, Zpz_sc05405.1.g00020.1.am.mk, Zpz_sc05476.1.g00010.1.sm.mk, Zpz_sc05609.1.g00010.1.am.mkhc, Zpz_sc05657.1.g00010.1.am.mk, Zpz_sc05753.1.g00010.1.am.mk, Zpz_sc05801.1.g00020.1.sm.mk, Zpz_sc06145.1.g00010.1.es.mkhc,
Zpz_sc06707.1.g00010.1.am.mk, Zpz_sc07014.1.g00010.1.am.mk, Zpz_sc07700.1.g00010.1.am.mk, Zpz_sc07762.1.g00010.1.am.mk, Zpz_sc07960.1.g00010.1.am.mk, Zpz_sc08172.1.g00010.1.sm.mk, Zpz_sc08808.1.g00010.1.am.mk, Zpz_sc09294.1.g00010.1.am.mk

Regulon: Zpz_sc00452.1.g00080.1.am.mk targets
